Phenylalanine metabolism in Eubacterium ramulus ERR1022349
Subsystem of AGORA2 Eubacterium ramulus ERR1022349, a genome-scale metabolic model of Eubacterium ramulus ERR1022349, version 2.01. It holds 11 reactions and 12 genes.

reaction | equation | compartment | EC | gene rule | PMID
DDPA: 3-deoxy-D-arabino-heptulosonate 7-phosphate synthetase | D-Erythrose 4-phosphate + H2O + Phosphoenolpyruvate => 2-Dehydro-3-deoxy-D-arabino-heptonate 7-phosphate + phosphate | cytosol | 4.1.2.15 | ERR1022349.contigs.RAST.CDS.2240 and unknown genes | -
DHQS: 3-dehydroquinate synthase | 2-Dehydro-3-deoxy-D-arabino-heptonate 7-phosphate => 3-Dehydroquinate + phosphate | cytosol | 4.2.3.4 | ERR1022349.contigs.RAST.CDS.1544 | -
DHQTi: 3-dehydroquinate dehydratase, irreversible | 3-Dehydroquinate => 3-Dehydroshikimate + H2O | cytosol | 4.2.1.10 | ERR1022349.contigs.RAST.CDS.2243 | -
SHK3Dr: shikimate dehydrogenase | 3-Dehydroshikimate + H+ + NADPH <=> NADP+ + Shikimate | cytosol | 1.1.1.25 | ERR1022349.contigs.RAST.CDS.2241 | -
SHKK: shikimate kinase | ATP + Shikimate => ADP + H+ + Shikimate 5-phosphate | cytosol | 2.7.1.71 | ERR1022349.contigs.RAST.CDS.1738 or ERR1022349.contigs.RAST.CDS.2244 | -
PSCVT: 3-phosphoshikimate 1-carboxyvinyltransferase | Phosphoenolpyruvate + Shikimate 5-phosphate <=> 5-O-(1-Carboxyvinyl)-3-phosphoshikimate + phosphate | cytosol | 2.5.1.19 | ERR1022349.contigs.RAST.CDS.1314 | -
CHORS: chorismate synthase | 5-O-(1-Carboxyvinyl)-3-phosphoshikimate => chorismate + phosphate | cytosol | 4.2.3.5 | ERR1022349.contigs.RAST.CDS.1157 | -
HOPNTAL: 4-hydroxy-2-oxopentanoate aldolase | 4-Hydroxy-2-oxopentanoate => Acetaldehyde + Pyruvate | cytosol | 4.1.3.39 | ERR1022349.contigs.RAST.CDS.1142 | -
LARGNAT: L-arogenate:2-oxoglutarate aminotransferase | L-Arogenate + Oxaloacetate <=> L-aspartate + Prephenate | cytosol | 2.6.1.57 | ERR1022349.contigs.RAST.CDS.943 | -
PPNDH: prephenate dehydratase | H+ + Prephenate => CO2 + H2O + keto-phenylpyruvate | cytosol | 4.2.1.51 | ERR1022349.contigs.RAST.CDS.998 | -
PHETA1: Phenylalanine Transaminase | 2-Oxoglutarate + L-phenylalanine <=> L-glutamate + keto-phenylpyruvate | cytosol | 2.6.1.1, 2.6.1.42, 2.6.1.5, 2.6.1.57, 2.6.1.58, 2.6.1.9 | ERR1022349.contigs.RAST.CDS.943 or (unknown gene and ERR1022349.contigs.RAST.CDS.683) | -